A KEGG organism pathway
Organism: Mesobacillus subterraneus (Prokaryotes > Bacteria > Bacilli > Mesobacillus)
The steps and any description are KEGG's general ones. This genome's genes are matched to them by orthology.

## Reactions
* L-Aspartate => 4-Phospho-L-aspartate. ATP + L-Aspartate <=> ADP + 4-Phospho-L-aspartate (R00480, EC 2.7.2.4). Catalysed by aspartate kinase: LC048_04110.
* Pyruvate + L-Aspartate 4-semialdehyde => (2S,4S)-4-Hydroxy-2,3,4,5-tetrahydrodipicolinate. L-Aspartate 4-semialdehyde + Pyruvate <=> (2S,4S)-4-Hydroxy-2,3,4,5-tetrahydrodipicolinate + H2O (R10147, EC 4.3.3.7). Catalysed by 4-hydroxy-tetrahydrodipicolinate synthase: dapA (LC048_12600).
* (2S,4S)-4-Hydroxy-2,3,4,5-tetrahydrodipicolinate => 2,3,4,5-Tetrahydrodipicolinate. 2,3,4,5-Tetrahydrodipicolinate + NAD+ + H2O <=> (2S,4S)-4-Hydroxy-2,3,4,5-tetrahydrodipicolinate + NADH + H+ (R04198, EC 1.17.1.8). Catalysed by 4-hydroxy-tetrahydrodipicolinate reductase: dapB (LC048_06595).
* (2S,4S)-4-Hydroxy-2,3,4,5-tetrahydrodipicolinate => 2,3,4,5-Tetrahydrodipicolinate. 2,3,4,5-Tetrahydrodipicolinate + NADP+ + H2O <=> (2S,4S)-4-Hydroxy-2,3,4,5-tetrahydrodipicolinate + NADPH + H+ (R04199, EC 1.17.1.8). Catalysed by 4-hydroxy-tetrahydrodipicolinate reductase: dapB.

## Other genes on the map
* asd (LC048_12610): aspartate-semialdehyde dehydrogenase [K00133; EC 1.2.1.11]

This pathway is Monobactam biosynthesis - Mesobacillus subterraneus.
KEGG pathway msut00261
Class: Metabolism > Biosynthesis of other secondary metabolites

Monobactams are beta-lactam antibiotics containing a monocyclic beta-lactam nucleus, which is structurally different from penicillin and cephalosporin core structures with another fused ring. This diagram shows biosynthesis of nocardicin A, a naturally occurring monobactam, via the pentapeptide formed by condensation of L-4-hydroxyphenylglycine (L-pHPG), L-arginine and L-serine. Other naturally occurring monobactams are also shown but the biosynthetic pathway is not yet fully characterized. Sulfazecin and other 3-aminomonobactamic acid derivatives are derived from serine or threonine, and tabtoxinine-beta-lactam is a phytotoxin. Aztreonam, a synthetic monobactam originally isolated as SQ 26,180 from Chromobacterium violaceum, is the first clinically used monobactam.
